Pathway: Cysteine and methionine metabolism - Mycolicibacterium chitae
KEGG pathway mcht00270
Organism: Mycolicibacterium chitae (Prokaryotes > Bacteria > Actinomycetota > Mycolicibacterium)
Genes are placed on KEGG's reference pathway by orthology. The organism may not use every step.
Class: Metabolism > Amino acid metabolism

Cysteine and methionine are sulfur-containing amino acids. Cysteine is synthesized from serine through different pathways in different organism groups. In bacteria and plants, cysteine is converted from serine (via acetylserine) by transfer of hydrogen sulfide. In animals, methionine-derived homocysteine is used as sulfur source and its condensation product with serine (cystathionine) is converted to cysteine. Cysteine is metabolized to pyruvate in multiple routes. Methionine is an essential amino acid, which animals cannot synthesize. In bacteria and plants, methionine is synthesized from aspartate. S-Adenosylmethionine (SAM), synthesized from methionine and ATP, is a methyl group donor in many important transfer reactions including DNA methylation for regulation of gene expression. SAM may also be used to regenerate methionine in the methionine salvage pathway.

[Methionine biosynthesis, aspartate => homoserine => methionine (module M00017, complete in this genome)]
1. L-Aspartate => 4-Phospho-L-aspartate. ATP + L-Aspartate <=> ADP + 4-Phospho-L-aspartate (R00480, EC 2.7.2.4). Catalysed by aspartate kinase: ask (MCHIJ_17760).
2. 4-Phospho-L-aspartate => L-Aspartate 4-semialdehyde. L-Aspartate 4-semialdehyde + Orthophosphate + NADP+ <=> 4-Phospho-L-aspartate + NADPH + H+ (R02291, EC 1.2.1.11). Catalysed by aspartate-semialdehyde dehydrogenase: asd (MCHIJ_17770).
3. L-Aspartate 4-semialdehyde <=> L-Homoserine. L-Homoserine + NAD+ <=> L-Aspartate 4-semialdehyde + NADH + H+ (R01773, EC 1.1.1.3). Catalysed by homoserine dehydrogenase: hom (MCHIJ_27910), MCHIJ_36820. Alternatively: L-Homoserine + NADP+ <=> L-Aspartate 4-semialdehyde + NADPH + H+ (R01775, EC 1.1.1.3). Catalysed by homoserine dehydrogenase: hom, MCHIJ_36820.
4. L-Homoserine <=> O-Succinyl-L-homoserine. Succinyl-CoA + L-Homoserine <=> CoA + O-Succinyl-L-homoserine (R01777, EC 2.3.1.46). Catalysed by homoserine O-acetyltransferase/O-succinyltransferase: metX (MCHIJ_51620).
5. O-Succinyl-L-homoserine => L-Cystathionine. O-Succinyl-L-homoserine + L-Cysteine <=> L-Cystathionine + Succinate (R03260, EC 2.5.1.48). Catalysed by cystathionine gamma-synthase: MCHIJ_25140.
6. From the product of step 3: L-Homoserine => O-Phospho-L-homoserine. ATP + L-Homoserine <=> ADP + O-Phospho-L-homoserine (R01771, EC 2.7.1.39). Catalysed by homoserine kinase: thrB (MCHIJ_27930).
7. O-Phospho-L-homoserine => L-Cystathionine. Reaction R13363. No gene is listed for this step.
8. L-Cystathionine => L-Homocysteine. L-Cystathionine + H2O <=> L-Homocysteine + Ammonia + Pyruvate (R01286, EC 4.4.1.13). Catalysed by cysteine-S-conjugate beta-lyase: MCHIJ_13810.
9. L-Homocysteine => L-Methionine. 5-Methyltetrahydrofolate + L-Homocysteine <=> Tetrahydrofolate + L-Methionine (R00946, EC 2.1.1.13). Catalysed by 5-methyltetrahydrofolate--homocysteine methyltransferase: MCHIJ_35000. Alternatively: 5-Methyltetrahydropteroyltri-L-glutamate + L-Homocysteine <=> Tetrahydropteroyltri-L-glutamate + L-Methionine (R04405, EC 2.1.1.14). Catalysed by 5-methyltetrahydropteroyltriglutamate--homocysteine methyltransferase: metE (MCHIJ_12340).

[Methionine degradation (module M00035, complete in this genome)]
1. L-Methionine => S-Adenosyl-L-methionine. Orthophosphate + Diphosphate + S-Adenosyl-L-methionine <=> ATP + L-Methionine + H2O (R00177, EC 2.5.1.6). Catalysed by S-adenosylmethionine synthetase: metK (MCHIJ_41970).
2. S-Adenosyl-L-methionine => S-Adenosyl-L-homocysteine. S-Adenosyl-L-methionine + DNA cytosine <=> S-Adenosyl-L-homocysteine + 5-Methylcytosine in DNA (R04858, EC 2.1.1.37). Catalysed by DNA (cytosine-5)-methyltransferase 1: ydiP (MCHIJ_27870), MCHIJ_32610.
3. S-Adenosyl-L-homocysteine => L-Homocysteine. S-Adenosyl-L-homocysteine + H2O <=> Adenosine + L-Homocysteine (R00192, EC 3.13.2.1). Catalysed by adenosylhomocysteinase: ahcY (MCHIJ_50070).
4. L-Serine + L-Homocysteine => L-Cystathionine. L-Serine + L-Homocysteine <=> L-Cystathionine + H2O (R01290, EC 4.2.1.22). Catalysed by cystathionine beta-synthase: MCHIJ_25120.

[Cysteine biosynthesis, serine => cysteine (module M00021, complete in this genome)]
1. L-Serine <=> O-Acetyl-L-serine. L-Serine + Acetyl-CoA <=> O-Acetyl-L-serine + CoA (R00586, EC 2.3.1.30). Catalysed by serine O-acetyltransferase: MCHIJ_31380.
2. O-Acetyl-L-serine + Hydrogen sulfide => L-Cysteine. O-Acetyl-L-serine + Hydrogen sulfide <=> L-Cysteine + Acetate (R00897, EC 2.5.1.47). Catalysed by cysteine synthase: MCHIJ_31390, MCHIJ_04500, MCHIJ_18210.

[Further reactions]
- S-Adenosylmethioninamine => 5'-Methylthioadenosine. S-Adenosylmethioninamine + Putrescine <=> 5'-Methylthioadenosine + Spermidine (R01920, EC 2.5.1.16). Catalysed by spermidine synthase: speE (MCHIJ_38940).
- 5'-Methylthioadenosine => S-Methyl-5-thio-D-ribose 1-phosphate. 5'-Methylthioadenosine + Orthophosphate <=> Adenine + S-Methyl-5-thio-D-ribose 1-phosphate (R01402, EC 2.4.2.28). Catalysed by 5'-methylthioadenosine phosphorylase: mtnP (MCHIJ_03000); purine-nucleoside/S-methyl-5'-thioadenosine phosphorylase / adenosine deaminase: MCHIJ_34750.
- L-Cystathionine <=> L-Cysteine. L-Cystathionine + H2O <=> L-Cysteine + Ammonia + 2-Oxobutanoate (R01001, EC 4.4.1.1). Catalysed by cystathionine gamma-lyase: MCHIJ_45820.
- Methanethiol => L-Methionine. O-Acetyl-L-homoserine + Methanethiol <=> L-Methionine + Acetate (R00651, EC 2.5.1.49). Catalysed by O-acetylhomoserine (thiol)-lyase: MCHIJ_51610.
- L-Homoserine => O-Acetyl-L-homoserine. Acetyl-CoA + L-Homoserine <=> CoA + O-Acetyl-L-homoserine (R01776, EC 2.3.1.31). Catalysed by homoserine O-acetyltransferase/O-succinyltransferase: metX.
- O-Acetyl-L-homoserine => L-Homocysteine. O-Acetyl-L-homoserine + Hydrogen sulfide <=> L-Homocysteine + Acetate (R01287, EC 2.5.1.49). Catalysed by O-acetylhomoserine (thiol)-lyase: MCHIJ_51610.
- O-Acetyl-L-homoserine => L-Homocysteine. O-Acetyl-L-homoserine + Thiosulfate + Thioredoxin + H+ <=> L-Homocysteine + Sulfite + Thioredoxin disulfide + Acetate (R02026). Catalysed by cystathionine gamma-synthase: MCHIJ_25140; O-acetylhomoserine (thiol)-lyase: MCHIJ_51610.
- O-Acetyl-L-homoserine => L-Cystathionine. O-Acetyl-L-homoserine + L-Cysteine <=> L-Cystathionine + Acetate (R03217, EC 2.5.1.48). Catalysed by cystathionine gamma-synthase: MCHIJ_25140.
- O-Succinyl-L-homoserine => 2-Oxobutanoate. O-Succinyl-L-homoserine + H2O <=> 2-Oxobutanoate + Succinate + Ammonia (R00999, EC 2.5.1.48). Catalysed by cystathionine gamma-synthase: MCHIJ_25140.
- 2-Oxobutanoate <=> (S)-2-Aminobutanoate. (S)-2-Aminobutanoate + 2-Oxoglutarate <=> 2-Oxobutanoate + L-Glutamate (R10991, EC 2.6.1.42). Catalysed by branched-chain amino acid aminotransferase: ilvE (MCHIJ_34220).
- (S)-2-Aminobutanoate => gamma-L-Glutamyl-L-2-aminobutyrate. ATP + L-Glutamate + (S)-2-Aminobutanoate <=> ADP + Orthophosphate + gamma-L-Glutamyl-L-2-aminobutyrate (R10993, EC 6.3.2.2). Catalysed by glutamate---cysteine ligase: egtA (MCHIJ_17950).
- O-Succinyl-L-homoserine => L-Homocysteine. O-Succinyl-L-homoserine + Hydrogen sulfide <=> L-Homocysteine + Succinate (R01288, EC 2.5.1.48, 2.5.1.-). Catalysed by cystathionine gamma-synthase: MCHIJ_25140; O-succinylhomoserine sulfhydrylase: metZ (MCHIJ_04840).
- L-Cysteine <=> Pyruvate. L-Cysteine + H2O <=> Hydrogen sulfide + Pyruvate + Ammonia (R00782, EC 4.4.1.1, 4.4.1.13). Catalysed by cystathionine gamma-lyase: MCHIJ_45820; cysteine-S-conjugate beta-lyase: MCHIJ_13810.
- Mercaptopyruvate => 3-Mercaptolactate. 3-Mercaptolactate + NAD+ <=> Mercaptopyruvate + NADH + H+ (R03104, EC 1.1.1.27). Catalysed by L-lactate dehydrogenase: ldh (MCHIJ_07680).
- Mercaptopyruvate => Pyruvate. Mercaptopyruvate + Thioredoxin <=> Hydrogen sulfide + Pyruvate + Thioredoxin disulfide (R03105, EC 2.8.1.2). Catalysed by thiosulfate/3-mercaptopyruvate sulfurtransferase: MCHIJ_21770, MCHIJ_23920, sseA (MCHIJ_50380).
- L-Cystine => Thiocysteine. L-Cystine + H2O <=> Pyruvate + Ammonia + Thiocysteine (R02408, EC 4.4.1.1, 4.4.1.13). Catalysed by cystathionine gamma-lyase: MCHIJ_45820; cysteine-S-conjugate beta-lyase: MCHIJ_13810.
- O-Phospho-L-serine <=> 3-Phosphonooxypyruvate. O-Phospho-L-serine + 2-Oxoglutarate <=> 3-Phosphonooxypyruvate + L-Glutamate (R04173, EC 2.6.1.52). Catalysed by phosphoserine aminotransferase: serC (MCHIJ_22500).
- 3-Phosphonooxypyruvate <=> 3-Phospho-D-glycerate. 3-Phospho-D-glycerate + NAD+ <=> 3-Phosphonooxypyruvate + NADH + H+ (R01513, EC 1.1.1.95). Catalysed by D-3-phosphoglycerate dehydrogenase / 2-oxoglutarate reductase: serA_2 (MCHIJ_46000).
- O-Phospho-L-serine => L-Cysteine. O-Phospho-L-serine + Hydrogen sulfide <=> L-Cysteine + Orthophosphate (R07274, EC 2.5.1.47). Catalysed by cysteine synthase: MCHIJ_31390, MCHIJ_04500, MCHIJ_18210.
- O-Phospho-L-serine => S-Sulfo-L-cysteine. O-Phospho-L-serine + Thiosulfate <=> S-Sulfo-L-cysteine + Orthophosphate (R12092, EC 2.8.5.1). Catalysed by S-sulfo-L-cysteine synthase (3-phospho-L-serine-dependent): cysK2 (MCHIJ_52420).
- (2R)-3-Sulfolactate <=> 3-Sulfopyruvate. (2R)-3-Sulfolactate + NAD+ <=> 3-Sulfopyruvate + NADH + H+ (R07136, EC 1.1.1.37). Catalysed by malate dehydrogenase: mdh (MCHIJ_50430).

[Compounds on the reference map, across all species]
S-Adenosyl-L-methionine; S-Adenosyl-L-homocysteine; Pyruvate; L-Alanine; L-Aspartate; Glutathione; Sulfate; L-Serine; L-Methionine; Sulfite; L-Cysteine; 2-Oxobutanoate; L-Homocysteine; 5'-Methylthioadenosine; 3-Phospho-D-glycerate; L-Homoserine; Hydrogen sulfide; Methanethiol; L-Aspartate 4-semialdehyde; L-Cystine; L-Cysteate; 3-Sulfino-L-alanine; D-Cysteine; Mercaptopyruvate; O-Acetyl-L-serine; O-Phospho-L-serine; O-Acetyl-L-homoserine; O-Succinyl-L-homoserine; S-Adenosylmethioninamine; 4-Methylthio-2-oxobutanoic acid; 1-Aminocyclopropane-1-carboxylate; L-Homocystine; Thiocysteine; Dehydroalanine; L-Cystathionine; (S)-2-Aminobutanoate; L-Methionine S-oxide; 4-Phospho-L-aspartate; 5-Methylthio-D-ribose; N-Formylmethionine; 3-Phosphonooxypyruvate; S-Inosyl-L-homocysteine; S-Ribosyl-L-homocysteine; S-Methyl-5-thio-D-ribose 1-phosphate; S-Methyl-5-thio-D-ribulose 1-phosphate; Nicotianamine; Aminoacyl-L-methionine; S-Glutathionyl-L-cysteine; 3-Sulfinylpyruvate; 3-Sulfopyruvate; 3-Mercaptolactate; S-Sulfo-L-cysteine; Ethylene; 3-(Methylthio)propanoate; Sulfur dioxide; 1-Deoxy-D-xylulose 5-phosphate; HSO3-; (S)-3-Sulfolactate; (2R)-3-Sulfolactate; 1,2-Dihydroxy-5-(methylthio)pent-1-en-3-one; 2,3-Diketo-5-methylthiopentyl-1-phosphate; 2-Hydroxy-3-keto-5-methylthiopentenyl-1-phosphate; N-Acyl-L-homoserine lactone; 5'-S-Methyl-5'-thioinosine; gamma-L-Glutamyl-L-2-aminobutyrate; Ophthalmate; S-Methyl-1-thio-D-xylulose 5-phosphate

[Modules complete in this genome]
- Cysteine biosynthesis, serine => cysteine (M00021)
- Methionine degradation (M00035)
- Cysteine biosynthesis, homocysteine + serine => cysteine (M00338)
- Methionine biosynthesis, aspartate => homoserine => methionine (M00017)

[Related pathways]
- Glycolysis / Gluconeogenesis; Alanine, aspartate and glutamate metabolism; Glycine, serine and threonine metabolism; Valine, leucine and isoleucine biosynthesis; Taurine and hypotaurine metabolism; Glutathione metabolism; Pyruvate metabolism; Propanoate metabolism; Pantothenate and CoA biosynthesis; Terpenoid backbone biosynthesis; Sulfur metabolism
